ecModel (Yeast-Species-GEMs, ec_Komagataella_pastoris_GEM): Reactions with no subsystem (part 13 of 18)
Organism: Komagataella pastoris (genes given as their S. cerevisiae orthologs)
3751 reactions and 794 genes.

- phosphatidylethanolamine (1-18:1, 2-16:1) [vacuolar membrane] -> phosphatidylethanolamine (1-18:1, 2-16:1) [endoplasmic reticulum membrane]. phosphatidylethanolamine (1-18:1, 2-16:1) transport, vacuolar membrane-ER membrane, no gene assigned.
- phosphatidylethanolamine (1-18:1, 2-16:1) [endoplasmic reticulum membrane] + 2.1786e-06 prot_Q12675 [cytoplasm] -> phosphatidylethanolamine (1-18:1, 2-16:1) [cell envelope]. phosphatidylethanolamine (1-18:1, 2-16:1) transport, ER membrane-cell envelope (No1), encoded by DNF2.
- phosphatidylethanolamine (1-18:1, 2-16:1) [cell envelope] + 2.1786e-06 prot_Q12675 [cytoplasm] -> phosphatidylethanolamine (1-18:1, 2-16:1) [endoplasmic reticulum membrane]. phosphatidylethanolamine (1-18:1, 2-16:1) transport, ER membrane-cell envelope (reversible) (No1), encoded by DNF2.
- phosphatidylethanolamine (1-18:1, 2-16:1) [endoplasmic reticulum membrane] + 2.1786e-06 prot_Q12675 [cytoplasm] -> phosphatidylethanolamine (1-18:1, 2-16:1) [Golgi membrane]. phosphatidylethanolamine (1-18:1, 2-16:1) transport, Golgi membrane-ER membrane (reversible) (No1), encoded by DNF2.
- phosphatidylethanolamine (1-16:0, 2-18:1) [Golgi membrane] + 2.1786e-06 prot_Q12675 [cytoplasm] -> phosphatidylethanolamine (1-16:0, 2-18:1) [endoplasmic reticulum membrane]. phosphatidylethanolamine (1-16:0, 2-18:1) transport, Golgi membrane-ER membrane (No1), encoded by DNF2.
- phosphatidylethanolamine (1-16:0, 2-18:1) [endoplasmic reticulum membrane] -> 0.718008 phosphatidylethanolamine backbone [endoplasmic reticulum membrane] + 0.256429 C16:0 chain [cytoplasm] + 0.282467 C18:1 chain [cytoplasm]. phosphatidylethanolamine (1-16:0, 2-18:1) [endoplasmic reticulum membrane] SLIME rxn, no gene assigned.
- phosphatidylethanolamine (1-16:0, 2-18:1) [endoplasmic reticulum membrane] -> phosphatidylethanolamine (1-16:0, 2-18:1) [lipid particle]. phosphatidylethanolamine (1-16:0, 2-18:1) transport, ER membrane-lipid particle, no gene assigned.
- phosphatidylethanolamine (1-16:0, 2-18:1) [lipid particle] -> phosphatidylethanolamine (1-16:0, 2-18:1) [endoplasmic reticulum membrane]. phosphatidylethanolamine (1-16:0, 2-18:1) transport, ER membrane-lipid particle (reversible), no gene assigned.
- phosphatidylethanolamine (1-16:0, 2-18:1) [endoplasmic reticulum membrane] -> phosphatidylethanolamine (1-16:0, 2-18:1) [mitochondrial membrane]. phosphatidylethanolamine (1-16:0, 2-18:1) transport, mitochondrial membrane-ER membrane (reversible), no gene assigned.
- phosphatidylethanolamine (1-16:0, 2-18:1) [mitochondrial membrane] -> phosphatidylethanolamine (1-16:0, 2-18:1) [endoplasmic reticulum membrane]. phosphatidylethanolamine (1-16:0, 2-18:1) transport, mitochondrial membrane-ER membrane, no gene assigned.
- phosphatidylethanolamine (1-16:0, 2-18:1) [endoplasmic reticulum membrane] -> phosphatidylethanolamine (1-16:0, 2-18:1) [vacuolar membrane]. phosphatidylethanolamine (1-16:0, 2-18:1) transport, vacuolar membrane-ER membrane (reversible), no gene assigned.
- phosphatidylethanolamine (1-16:0, 2-18:1) [vacuolar membrane] -> phosphatidylethanolamine (1-16:0, 2-18:1) [endoplasmic reticulum membrane]. phosphatidylethanolamine (1-16:0, 2-18:1) transport, vacuolar membrane-ER membrane, no gene assigned.
- phosphatidylethanolamine (1-16:0, 2-18:1) [endoplasmic reticulum membrane] + 2.1786e-06 prot_Q12675 [cytoplasm] -> phosphatidylethanolamine (1-16:0, 2-18:1) [cell envelope]. phosphatidylethanolamine (1-16:0, 2-18:1) transport, ER membrane-cell envelope (No1), encoded by DNF2.
- phosphatidylethanolamine (1-16:0, 2-18:1) [cell envelope] + 2.1786e-06 prot_Q12675 [cytoplasm] -> phosphatidylethanolamine (1-16:0, 2-18:1) [endoplasmic reticulum membrane]. phosphatidylethanolamine (1-16:0, 2-18:1) transport, ER membrane-cell envelope (reversible) (No1), encoded by DNF2.
- phosphatidylethanolamine (1-16:0, 2-18:1) [endoplasmic reticulum membrane] + 2.1786e-06 prot_Q12675 [cytoplasm] -> phosphatidylethanolamine (1-16:0, 2-18:1) [Golgi membrane]. phosphatidylethanolamine (1-16:0, 2-18:1) transport, Golgi membrane-ER membrane (reversible) (No1), encoded by DNF2.
- phosphatidylethanolamine (1-16:1, 2-18:1) [Golgi membrane] + 2.1786e-06 prot_Q12675 [cytoplasm] -> phosphatidylethanolamine (1-16:1, 2-18:1) [endoplasmic reticulum membrane]. phosphatidylethanolamine (1-16:1, 2-18:1) transport, Golgi membrane-ER membrane (No1), encoded by DNF2.
- phosphatidylethanolamine (1-16:1, 2-18:1) [endoplasmic reticulum membrane] -> 0.715992 phosphatidylethanolamine backbone [endoplasmic reticulum membrane] + 0.254413 C16:1 chain [cytoplasm] + 0.282467 C18:1 chain [cytoplasm]. phosphatidylethanolamine (1-16:1, 2-18:1) [endoplasmic reticulum membrane] SLIME rxn, no gene assigned.
- phosphatidylethanolamine (1-16:1, 2-18:1) [endoplasmic reticulum membrane] -> phosphatidylethanolamine (1-16:1, 2-18:1) [lipid particle]. phosphatidylethanolamine (1-16:1, 2-18:1) transport, ER membrane-lipid particle, no gene assigned.
- phosphatidylethanolamine (1-16:1, 2-18:1) [lipid particle] -> phosphatidylethanolamine (1-16:1, 2-18:1) [endoplasmic reticulum membrane]. phosphatidylethanolamine (1-16:1, 2-18:1) transport, ER membrane-lipid particle (reversible), no gene assigned.
- phosphatidylethanolamine (1-16:1, 2-18:1) [endoplasmic reticulum membrane] -> phosphatidylethanolamine (1-16:1, 2-18:1) [mitochondrial membrane]. phosphatidylethanolamine (1-16:1, 2-18:1) transport, mitochondrial membrane-ER membrane (reversible), no gene assigned.
- phosphatidylethanolamine (1-16:1, 2-18:1) [mitochondrial membrane] -> phosphatidylethanolamine (1-16:1, 2-18:1) [endoplasmic reticulum membrane]. phosphatidylethanolamine (1-16:1, 2-18:1) transport, mitochondrial membrane-ER membrane, no gene assigned.
- phosphatidylethanolamine (1-16:1, 2-18:1) [endoplasmic reticulum membrane] -> phosphatidylethanolamine (1-16:1, 2-18:1) [vacuolar membrane]. phosphatidylethanolamine (1-16:1, 2-18:1) transport, vacuolar membrane-ER membrane (reversible), no gene assigned.
- phosphatidylethanolamine (1-16:1, 2-18:1) [vacuolar membrane] -> phosphatidylethanolamine (1-16:1, 2-18:1) [endoplasmic reticulum membrane]. phosphatidylethanolamine (1-16:1, 2-18:1) transport, vacuolar membrane-ER membrane, no gene assigned.
- phosphatidylethanolamine (1-16:1, 2-18:1) [endoplasmic reticulum membrane] + 2.1786e-06 prot_Q12675 [cytoplasm] -> phosphatidylethanolamine (1-16:1, 2-18:1) [cell envelope]. phosphatidylethanolamine (1-16:1, 2-18:1) transport, ER membrane-cell envelope (No1), encoded by DNF2.
- phosphatidylethanolamine (1-16:1, 2-18:1) [cell envelope] + 2.1786e-06 prot_Q12675 [cytoplasm] -> phosphatidylethanolamine (1-16:1, 2-18:1) [endoplasmic reticulum membrane]. phosphatidylethanolamine (1-16:1, 2-18:1) transport, ER membrane-cell envelope (reversible) (No1), encoded by DNF2.
- phosphatidylethanolamine (1-16:1, 2-18:1) [endoplasmic reticulum membrane] + 2.1786e-06 prot_Q12675 [cytoplasm] -> phosphatidylethanolamine (1-16:1, 2-18:1) [Golgi membrane]. phosphatidylethanolamine (1-16:1, 2-18:1) transport, Golgi membrane-ER membrane (reversible) (No1), encoded by DNF2.
- phosphatidylethanolamine (1-18:0, 2-18:1) [Golgi membrane] + 2.1786e-06 prot_Q12675 [cytoplasm] -> phosphatidylethanolamine (1-18:0, 2-18:1) [endoplasmic reticulum membrane]. phosphatidylethanolamine (1-18:0, 2-18:1) transport, Golgi membrane-ER membrane (No1), encoded by DNF2.
- phosphatidylethanolamine (1-18:0, 2-18:1) [endoplasmic reticulum membrane] -> 0.746062 phosphatidylethanolamine backbone [endoplasmic reticulum membrane] + 0.284483 C18:0 chain [cytoplasm] + 0.282467 C18:1 chain [cytoplasm]. phosphatidylethanolamine (1-18:0, 2-18:1) [endoplasmic reticulum membrane] SLIME rxn, no gene assigned.
- phosphatidylethanolamine (1-18:0, 2-18:1) [endoplasmic reticulum membrane] -> phosphatidylethanolamine (1-18:0, 2-18:1) [lipid particle]. phosphatidylethanolamine (1-18:0, 2-18:1) transport, ER membrane-lipid particle, no gene assigned.
- phosphatidylethanolamine (1-18:0, 2-18:1) [lipid particle] -> phosphatidylethanolamine (1-18:0, 2-18:1) [endoplasmic reticulum membrane]. phosphatidylethanolamine (1-18:0, 2-18:1) transport, ER membrane-lipid particle (reversible), no gene assigned.
- phosphatidylethanolamine (1-18:0, 2-18:1) [endoplasmic reticulum membrane] -> phosphatidylethanolamine (1-18:0, 2-18:1) [mitochondrial membrane]. phosphatidylethanolamine (1-18:0, 2-18:1) transport, mitochondrial membrane-ER membrane (reversible), no gene assigned.
- phosphatidylethanolamine (1-18:0, 2-18:1) [mitochondrial membrane] -> phosphatidylethanolamine (1-18:0, 2-18:1) [endoplasmic reticulum membrane]. phosphatidylethanolamine (1-18:0, 2-18:1) transport, mitochondrial membrane-ER membrane, no gene assigned.
- phosphatidylethanolamine (1-18:0, 2-18:1) [endoplasmic reticulum membrane] -> phosphatidylethanolamine (1-18:0, 2-18:1) [vacuolar membrane]. phosphatidylethanolamine (1-18:0, 2-18:1) transport, vacuolar membrane-ER membrane (reversible), no gene assigned.
- phosphatidylethanolamine (1-18:0, 2-18:1) [vacuolar membrane] -> phosphatidylethanolamine (1-18:0, 2-18:1) [endoplasmic reticulum membrane]. phosphatidylethanolamine (1-18:0, 2-18:1) transport, vacuolar membrane-ER membrane, no gene assigned.
- phosphatidylethanolamine (1-18:0, 2-18:1) [endoplasmic reticulum membrane] + 2.1786e-06 prot_Q12675 [cytoplasm] -> phosphatidylethanolamine (1-18:0, 2-18:1) [cell envelope]. phosphatidylethanolamine (1-18:0, 2-18:1) transport, ER membrane-cell envelope (No1), encoded by DNF2.
- phosphatidylethanolamine (1-18:0, 2-18:1) [cell envelope] + 2.1786e-06 prot_Q12675 [cytoplasm] -> phosphatidylethanolamine (1-18:0, 2-18:1) [endoplasmic reticulum membrane]. phosphatidylethanolamine (1-18:0, 2-18:1) transport, ER membrane-cell envelope (reversible) (No1), encoded by DNF2.
- phosphatidylethanolamine (1-18:0, 2-18:1) [endoplasmic reticulum membrane] + 2.1786e-06 prot_Q12675 [cytoplasm] -> phosphatidylethanolamine (1-18:0, 2-18:1) [Golgi membrane]. phosphatidylethanolamine (1-18:0, 2-18:1) transport, Golgi membrane-ER membrane (reversible) (No1), encoded by DNF2.
- phosphatidylethanolamine (1-18:1, 2-18:1) [Golgi membrane] + 2.1786e-06 prot_Q12675 [cytoplasm] -> phosphatidylethanolamine (1-18:1, 2-18:1) [endoplasmic reticulum membrane]. phosphatidylethanolamine (1-18:1, 2-18:1) transport, Golgi membrane-ER membrane (No1), encoded by DNF2.
- phosphatidylethanolamine (1-18:1, 2-18:1) [endoplasmic reticulum membrane] -> 0.744046 phosphatidylethanolamine backbone [endoplasmic reticulum membrane] + 0.564934 C18:1 chain [cytoplasm]. phosphatidylethanolamine (1-18:1, 2-18:1) [endoplasmic reticulum membrane] SLIME rxn, no gene assigned.
- phosphatidylethanolamine (1-18:1, 2-18:1) [endoplasmic reticulum membrane] -> phosphatidylethanolamine (1-18:1, 2-18:1) [lipid particle]. phosphatidylethanolamine (1-18:1, 2-18:1) transport, ER membrane-lipid particle, no gene assigned.
- phosphatidylethanolamine (1-18:1, 2-18:1) [lipid particle] -> phosphatidylethanolamine (1-18:1, 2-18:1) [endoplasmic reticulum membrane]. phosphatidylethanolamine (1-18:1, 2-18:1) transport, ER membrane-lipid particle (reversible), no gene assigned.
- phosphatidylethanolamine (1-18:1, 2-18:1) [endoplasmic reticulum membrane] -> phosphatidylethanolamine (1-18:1, 2-18:1) [mitochondrial membrane]. phosphatidylethanolamine (1-18:1, 2-18:1) transport, mitochondrial membrane-ER membrane (reversible), no gene assigned.
- phosphatidylethanolamine (1-18:1, 2-18:1) [mitochondrial membrane] -> phosphatidylethanolamine (1-18:1, 2-18:1) [endoplasmic reticulum membrane]. phosphatidylethanolamine (1-18:1, 2-18:1) transport, mitochondrial membrane-ER membrane, no gene assigned.
- phosphatidylethanolamine (1-18:1, 2-18:1) [endoplasmic reticulum membrane] -> phosphatidylethanolamine (1-18:1, 2-18:1) [vacuolar membrane]. phosphatidylethanolamine (1-18:1, 2-18:1) transport, vacuolar membrane-ER membrane (reversible), no gene assigned.
- phosphatidylethanolamine (1-18:1, 2-18:1) [vacuolar membrane] -> phosphatidylethanolamine (1-18:1, 2-18:1) [endoplasmic reticulum membrane]. phosphatidylethanolamine (1-18:1, 2-18:1) transport, vacuolar membrane-ER membrane, no gene assigned.
- phosphatidylethanolamine (1-18:1, 2-18:1) [endoplasmic reticulum membrane] + 2.1786e-06 prot_Q12675 [cytoplasm] -> phosphatidylethanolamine (1-18:1, 2-18:1) [cell envelope]. phosphatidylethanolamine (1-18:1, 2-18:1) transport, ER membrane-cell envelope (No1), encoded by DNF2.
- phosphatidylethanolamine (1-18:1, 2-18:1) [cell envelope] + 2.1786e-06 prot_Q12675 [cytoplasm] -> phosphatidylethanolamine (1-18:1, 2-18:1) [endoplasmic reticulum membrane]. phosphatidylethanolamine (1-18:1, 2-18:1) transport, ER membrane-cell envelope (reversible) (No1), encoded by DNF2.
- phosphatidylethanolamine (1-18:1, 2-18:1) [endoplasmic reticulum membrane] + 2.1786e-06 prot_Q12675 [cytoplasm] -> phosphatidylethanolamine (1-18:1, 2-18:1) [Golgi membrane]. phosphatidylethanolamine (1-18:1, 2-18:1) transport, Golgi membrane-ER membrane (reversible) (No1), encoded by DNF2.
- H+ [extracellular] + O-phosphoethanolamine [extracellular] + 2.1786e-06 prot_Q12675 [cytoplasm] -> H+ [cytoplasm] + O-phosphoethanolamine [cytoplasm]. O-Phosphoryl-Ethanolamine transport in via proton symport (No1), encoded by DNF2.
- H+ [cytoplasm] + O-phosphoethanolamine [cytoplasm] -> H+ [endoplasmic reticulum] + O-phosphoethanolamine [endoplasmic reticulum]. O-phosphoethanolamine transport, no gene assigned.
- H+ [endoplasmic reticulum] + O-phosphoethanolamine [endoplasmic reticulum] -> H+ [cytoplasm] + O-phosphoethanolamine [cytoplasm]. O-phosphoethanolamine transport (reversible), no gene assigned.
- H+ [cytoplasm] + O-phosphoethanolamine [cytoplasm] + 2.1786e-06 prot_Q12675 [cytoplasm] -> H+ [extracellular] + O-phosphoethanolamine [extracellular]. O-Phosphoryl-Ethanolamine transport in via proton symport (reversible) (No1), encoded by DNF2.
- -> prot_Q12676 in the cytoplasm. prot_Q12676_exchange, encoded by FOL3.
- -> prot_Q12680 in the cytoplasm. prot_Q12680_exchange, encoded by GLT1.
- -> prot_Q12746 in the cytoplasm. prot_Q12746_exchange, encoded by PGA3.
- -> prot_Q3E731 in the cytoplasm. prot_Q3E731_exchange, encoded by COX19.
- -> prot_Q3E7B6 in the cytoplasm. prot_Q3E7B6_exchange, encoded by VMA9.
- -> prot_Q99190 in the cytoplasm. prot_Q99190_exchange, encoded by TSC13.
- -> prot_Q99258 in the cytoplasm. prot_Q99258_exchange, encoded by RIB3.
- -> prot_Q99288 in the cytoplasm. prot_Q99288_exchange, encoded by DET1.
- -> prot_Q99312 in the cytoplasm. prot_Q99312_exchange, encoded by ISN1.
- -> prot_Q99321 in the cytoplasm. prot_Q99321_exchange, encoded by DDP1.
- -> prot_Q9ZZW7 in the cytoplasm. prot_Q9ZZW7_exchange, encoded by BI3.
- geranylgeranyl diphosphate + isopentenyl diphosphate -> diphosphate + pentaprenyl diphosphate in the cytoplasm. geranylgeranyltranstransferase, no gene assigned.
- pentaprenyl diphosphate [cytoplasm] -> pentaprenyl diphosphate [mitochondrion]. pentaprenyl diphosphate transport, no gene assigned.
- pentaprenyl diphosphate [mitochondrion] -> pentaprenyl diphosphate [cytoplasm]. pentaprenyl diphosphate transport (reversible), no gene assigned.
- alpha-D-glucosamine 6-phosphate + H2O -> ammonium + D-fructose 6-phosphate in the cytoplasm. glucosamine-6-phosphate deaminase, no gene assigned.
- D-fructose 6-phosphate -> D-tagatofuranose 6-phosphate in the cytoplasm. D-tagatose 6-phosphate 4-epimerase (reversible), no gene assigned.
- D-tagatofuranose 6-phosphate -> D-fructose 6-phosphate in the cytoplasm. D-tagatose 6-phosphate 4-epimerase, no gene assigned.
- 2 glutathione + hydrogen peroxide -> glutathione disulfide + 2 H2O in the mitochondrion. glutathione peroxidase, mitochondria, encoded by GRX5.
- glutathione disulfide + 2 H2O -> 2 glutathione + hydrogen peroxide in the mitochondrion. glutathione peroxidase, mitochondria (reversible), encoded by GRX5.
- cis-aconitate -> trans-aconitate in the mitochondrion. spontaneous cis-aconitate(3-) to trans-aconitate, no gene assigned.
- trans-aconitate -> cis-aconitate in the mitochondrion. spontaneous cis-aconitate(3-) to trans-aconitate (reversible), no gene assigned.
- cis-aconitate -> trans-aconitate in the cytoplasm. spontaneous cis-aconitate(3-) to trans-aconitate, no gene assigned.
- trans-aconitate -> cis-aconitate in the cytoplasm. spontaneous cis-aconitate(3-) to trans-aconitate (reversible), no gene assigned.
- coenzyme A + ATP + behenate -> docosanoyl-CoA + AMP + diphosphate in the endoplasmic reticulum membrane. fatty-acid--CoA ligase (behenate), ER membrane, encoded by FAT1.
- docosanoyl-CoA + AMP + diphosphate -> coenzyme A + ATP + behenate in the endoplasmic reticulum membrane. fatty-acid--CoA ligase (behenate), ER membrane (reversible), encoded by FAT1.
- docosanoyl-CoA [endoplasmic reticulum membrane] -> docosanoyl-CoA [cytoplasm]. docosanoyl-CoA transport, cytoplasm-ER membrane (reversible), no gene assigned.
- docosanoyl-CoA [cytoplasm] -> docosanoyl-CoA [endoplasmic reticulum membrane]. docosanoyl-CoA transport, cytoplasm-ER membrane, no gene assigned.
- docosanoyl-CoA [cytoplasm] -> docosanoyl-CoA [lipid particle]. docosanoyl-CoA transport, lipid particle-cytoplasm (reversible), no gene assigned.
- docosanoyl-CoA [lipid particle] -> docosanoyl-CoA [cytoplasm]. docosanoyl-CoA transport, lipid particle-cytoplasm, no gene assigned.
- docosanoyl-CoA [cytoplasm] -> docosanoyl-CoA [cell envelope]. docosanoyl-CoA transport, cell envelope-cytoplasm (reversible), no gene assigned.
- docosanoyl-CoA [cell envelope] -> docosanoyl-CoA [cytoplasm]. docosanoyl-CoA transport, cell envelope-cytoplasm, no gene assigned.
- diphosphate + AMP + docosanoyl-CoA -> coenzyme A + ATP + behenate in the lipid particle. fatty-acid--CoA ligase (behenate), lipid particle (reversible), encoded by FAT1.
- coenzyme A + ATP + behenate -> diphosphate + AMP + docosanoyl-CoA in the lipid particle. fatty-acid--CoA ligase (behenate), lipid particle, encoded by FAT1.
- coenzyme A + ATP + lignoceric acid -> tetracosanoyl-CoA + AMP + diphosphate in the endoplasmic reticulum membrane. fatty-acid--CoA ligase (lignoceric acid), ER membrane, encoded by FAT1.
- tetracosanoyl-CoA + AMP + diphosphate -> coenzyme A + ATP + lignoceric acid in the endoplasmic reticulum membrane. fatty-acid--CoA ligase (lignoceric acid), ER membrane (reversible), encoded by FAT1.
- lignoceric acid [endoplasmic reticulum membrane] -> lignoceric acid [lipid particle]. lignoceric acid transport, ER membrane-lipid particle, no gene assigned.
- coenzyme A + ATP + lignoceric acid -> diphosphate + AMP + tetracosanoyl-CoA in the lipid particle. fatty-acid--CoA ligase (lignoceric acid), lipid particle, encoded by FAT1.
- tetracosanoyl-CoA [lipid particle] -> tetracosanoyl-CoA [cytoplasm]. tetracosanoyl-CoA transport, lipid particle-cytoplasm, no gene assigned.
- tetracosanoyl-CoA [cytoplasm] -> tetracosanoyl-CoA [endoplasmic reticulum]. tetracosanoyl-CoA transport, no gene assigned.
- tetracosanoyl-CoA [endoplasmic reticulum] -> tetracosanoyl-CoA [cytoplasm]. tetracosanoyl-CoA transport (reversible), no gene assigned.
- tetracosanoyl-CoA [cytoplasm] -> tetracosanoyl-CoA [endoplasmic reticulum membrane]. tetracosanoyl-CoA transport, cytoplasm-ER membrane, no gene assigned.
- tetracosanoyl-CoA [endoplasmic reticulum membrane] -> tetracosanoyl-CoA [cytoplasm]. tetracosanoyl-CoA transport, cytoplasm-ER membrane (reversible), no gene assigned.
- tetracosanoyl-CoA [cytoplasm] -> tetracosanoyl-CoA [lipid particle]. tetracosanoyl-CoA transport, lipid particle-cytoplasm (reversible), no gene assigned.
- diphosphate + AMP + tetracosanoyl-CoA -> coenzyme A + ATP + lignoceric acid in the lipid particle. fatty-acid--CoA ligase (lignoceric acid), lipid particle (reversible), encoded by FAT1.
- lignoceric acid [lipid particle] -> lignoceric acid [endoplasmic reticulum membrane]. lignoceric acid transport, ER membrane-lipid particle (reversible), no gene assigned.
- lignoceric acid [endoplasmic reticulum membrane] -> lignoceric acid [endoplasmic reticulum]. lignoceric acid transport, ER membrane-ER, no gene assigned.
- lignoceric acid [endoplasmic reticulum] -> lignoceric acid [endoplasmic reticulum membrane]. lignoceric acid transport, ER membrane-ER (reversible), no gene assigned.
- lignoceric acid [endoplasmic reticulum membrane] -> lignoceric acid [cell envelope]. lignoceric acid transport, cell envelope-ER membrane (reversible), no gene assigned.
- lignoceric acid [cell envelope] -> lignoceric acid [endoplasmic reticulum membrane]. lignoceric acid transport, cell envelope-ER membrane, no gene assigned.
- tetracosanoyl-CoA [cytoplasm] -> tetracosanoyl-CoA [cell envelope]. tetracosanoyl-CoA transport, cell envelope-cytoplasm (reversible), no gene assigned.
- tetracosanoyl-CoA [cell envelope] -> tetracosanoyl-CoA [cytoplasm]. tetracosanoyl-CoA transport, cell envelope-cytoplasm, no gene assigned.
- coenzyme A + ATP + cerotic acid -> hexacosanoyl-CoA + AMP + diphosphate in the endoplasmic reticulum membrane. fatty-acid--CoA ligase (cerotic acid), ER membrane, encoded by FAT1.
- hexacosanoyl-CoA + AMP + diphosphate -> coenzyme A + ATP + cerotic acid in the endoplasmic reticulum membrane. fatty-acid--CoA ligase (cerotic acid), ER membrane (reversible), encoded by FAT1.
- cerotic acid [endoplasmic reticulum membrane] -> cerotic acid [lipid particle]. cerotic acid transport, ER membrane-lipid particle, no gene assigned.
- coenzyme A + ATP + cerotic acid -> diphosphate + AMP + hexacosanoyl-CoA in the lipid particle. fatty-acid--CoA ligase (cerotic acid), lipid particle, encoded by FAT1.
- hexacosanoyl-CoA [lipid particle] -> hexacosanoyl-CoA [cytoplasm]. hexacosanoyl-CoA transport, lipid particle-cytoplasm, no gene assigned.
- hexacosanoyl-CoA [cytoplasm] -> hexacosanoyl-CoA [endoplasmic reticulum]. hexacosanoyl-CoA transport, no gene assigned.
- hexacosanoyl-CoA [endoplasmic reticulum] -> hexacosanoyl-CoA [cytoplasm]. hexacosanoyl-CoA transport (reversible), no gene assigned.
- hexacosanoyl-CoA [cytoplasm] -> hexacosanoyl-CoA [endoplasmic reticulum membrane]. hexacosanoyl-CoA transport, cytoplasm-ER membrane, no gene assigned.
- hexacosanoyl-CoA [endoplasmic reticulum membrane] -> hexacosanoyl-CoA [cytoplasm]. hexacosanoyl-CoA transport, cytoplasm-ER membrane (reversible), no gene assigned.
- hexacosanoyl-CoA [cytoplasm] -> hexacosanoyl-CoA [lipid particle]. hexacosanoyl-CoA transport, lipid particle-cytoplasm (reversible), no gene assigned.
- diphosphate + AMP + hexacosanoyl-CoA -> coenzyme A + ATP + cerotic acid in the lipid particle. fatty-acid--CoA ligase (cerotic acid), lipid particle (reversible), encoded by FAT1.
- cerotic acid [lipid particle] -> cerotic acid [endoplasmic reticulum membrane]. cerotic acid transport, ER membrane-lipid particle (reversible), no gene assigned.
- cerotic acid [endoplasmic reticulum membrane] -> cerotic acid [endoplasmic reticulum]. cerotic acid transport, ER membrane-ER, no gene assigned.
- cerotic acid [endoplasmic reticulum] -> cerotic acid [endoplasmic reticulum membrane]. cerotic acid transport, ER membrane-ER (reversible), no gene assigned.
- cerotic acid [endoplasmic reticulum membrane] -> cerotic acid [cell envelope]. cerotic acid transport, cell envelope-ER membrane (reversible), no gene assigned.
- cerotic acid [cell envelope] -> cerotic acid [endoplasmic reticulum membrane]. cerotic acid transport, cell envelope-ER membrane, no gene assigned.
- hexacosanoyl-CoA [cytoplasm] -> hexacosanoyl-CoA [cell envelope]. hexacosanoyl-CoA transport, cell envelope-cytoplasm (reversible), no gene assigned.
- hexacosanoyl-CoA [cell envelope] -> hexacosanoyl-CoA [cytoplasm]. hexacosanoyl-CoA transport, cell envelope-cytoplasm, no gene assigned.
- (R)-mevalonate [extracellular] -> (R)-mevalonate [cytoplasm]. (R)-mevalonate transport, no gene assigned.
- (R)-mevalonate [cytoplasm] -> (R)-mevalonate [extracellular]. (R)-mevalonate transport (reversible), no gene assigned.
- (R,R)-2,3-butanediol [cytoplasm] -> (R,R)-2,3-butanediol [extracellular]. (R,R)-butanediol transport, no gene assigned.
- (R,R)-2,3-butanediol [extracellular] -> (R,R)-2,3-butanediol [cytoplasm]. (R,R)-butanediol transport (reversible), no gene assigned.
- 5-formyltetrahydrofolic acid [extracellular] -> 5-formyltetrahydrofolic acid [cytoplasm]. 5-formyltetrahydrofolic acid transport, no gene assigned.
- 5-formyltetrahydrofolic acid [cytoplasm] -> 5-formyltetrahydrofolic acid [extracellular]. 5-formyltetrahydrofolic acid transport (reversible), no gene assigned.
- choline [extracellular] + H+ [extracellular] -> choline [cytoplasm] + H+ [cytoplasm]. choline transport, encoded by HNM1.
- choline [cytoplasm] -> choline [extracellular]. Protein PNS1 (pH nine-sensitive protein 1), encoded by PNS1.
- choline [extracellular] -> choline [cytoplasm]. Protein PNS1 (pH nine-sensitive protein 1) (reversible), encoded by PNS1.
- choline [cytoplasm] -> choline [cell envelope]. choline transport (reversible), encoded by HNM1 or PNS1.
- choline [cell envelope] -> choline [cytoplasm]. choline transport, encoded by HNM1 or PNS1.
- ergosterol [extracellular] -> ergosterol [cytoplasm]. ergosterol transport, encoded by PDR10.
- ergosterol [cytoplasm] -> ergosterol [lipid particle]. ergosterol transport, no gene assigned.
- ergosterol [lipid particle] -> ergosterol [cytoplasm]. ergosterol transport (reversible), no gene assigned.
- ergosterol [cytoplasm] -> ergosterol [cell envelope]. ergosterol transport, encoded by PDR10.
- ergosterol [cell envelope] -> ergosterol [cytoplasm]. ergosterol transport, encoded by PDR10.
- ergosterol [cytoplasm] -> ergosterol [endoplasmic reticulum membrane]. ergosterol transport, cytoplasm-ER membrane, no gene assigned.
- ergosterol [endoplasmic reticulum membrane] -> ergosterol [cytoplasm]. ergosterol transport, cytoplasm-ER membrane (reversible), no gene assigned.
- ergosterol [cytoplasm] -> ergosterol [extracellular]. ergosterol transport (reversible), encoded by PDR10.
- ergosterol [cytoplasm] -> ergosterol [endoplasmic reticulum]. ergosterol transport (reversible), no gene assigned.
- ergosterol [endoplasmic reticulum] -> ergosterol [cytoplasm]. ergosterol transport, no gene assigned.
- ergosterol [endoplasmic reticulum] -> ergosterol [endoplasmic reticulum membrane]. ergosterol transport, ER-ER membrane, no gene assigned.
- ergosterol [endoplasmic reticulum membrane] -> ergosterol [endoplasmic reticulum]. ergosterol transport, ER-ER membrane (reversible), no gene assigned.
- ethanolamine [extracellular] -> ethanolamine [cytoplasm]. ethanolamine transport, encoded by HNM1.
- ethanolamine [cytoplasm] -> ethanolamine [extracellular]. ethanolamine transport (reversible), encoded by HNM1.
- folate [extracellular] -> folate [cytoplasm]. folic acid transport, no gene assigned.
- folate [cytoplasm] -> folate [extracellular]. folic acid transport (reversible), no gene assigned.
- guanine [extracellular] + H+ [extracellular] -> guanine [cytoplasm] + H+ [cytoplasm]. guanine transport, encoded by FCY2 or TPN1.
- guanine [cytoplasm] -> guanine [mitochondrion]. guanine transport, no gene assigned.
- guanine [mitochondrion] -> guanine [cytoplasm]. guanine transport (reversible), no gene assigned.
- guanine [cytoplasm] + H+ [cytoplasm] -> guanine [extracellular] + H+ [extracellular]. guanine transport (reversible), encoded by FCY2 or TPN1.
- isopentenyl diphosphate [cytoplasm] -> isopentenyl diphosphate [mitochondrion]. isopentenyl diphosphate transport, no gene assigned.
- isopentenyl diphosphate [mitochondrion] -> isopentenyl diphosphate [cytoplasm]. isopentenyl diphosphate transport (reversible), no gene assigned.
- H+ [extracellular] + L-arginine [extracellular] -> H+ [cytoplasm] + L-arginine [cytoplasm]. L-arganine transport, encoded by LYP1 or GNP1.
- H+ [vacuole] + L-arginine [cytoplasm] -> H+ [cytoplasm] + L-arginine [vacuole]. L-arganine transport, encoded by YPQ1 or VBA2.
- L-arginine [vacuole] -> L-arginine [cytoplasm]. Probable vacuolar amino acid transporter YPQ3 (PQ-loop repeat-containing protein 3) (Protein RTC2) (Restriction of telomere capping protein 2), encoded by YPQ1 or YPQ2.
- H+ [cytoplasm] + L-arginine [cytoplasm] -> H+ [mitochondrion] + L-arginine [mitochondrion]. arginine transport, encoded by YPQ1.
- H+ [cytoplasm] + L-arginine [cytoplasm] -> H+ [extracellular] + L-arginine [extracellular]. L-arganine transport (reversible), encoded by LYP1 or GNP1.
- L-arginine [cytoplasm] -> L-arginine [vacuole]. Probable vacuolar amino acid transporter YPQ3 (PQ-loop repeat-containing protein 3) (Protein RTC2) (Restriction of telomere capping protein 2) (reversible), encoded by YPQ1 or YPQ2.
- ATP + L-arginine -> ADP + H+ + N(omega)-phospho-L-arginine in the cytoplasm. ATP:L-arginine Nomega-phosphotransferase (reversible) (EC 2.7.3.3), no gene assigned.
- ADP + H+ + N(omega)-phospho-L-arginine -> ATP + L-arginine in the cytoplasm. ATP:L-arginine Nomega-phosphotransferase (EC 2.7.3.3), no gene assigned.
- H+ [cytoplasm] + N(omega)-phospho-L-arginine [cytoplasm] -> H+ [extracellular] + N(omega)-phospho-L-arginine [extracellular]. L-arginine phosphate transport in/out via proton symport (reversible), no gene assigned.
- H+ [extracellular] + N(omega)-phospho-L-arginine [extracellular] -> H+ [cytoplasm] + N(omega)-phospho-L-arginine [cytoplasm]. L-arginine phosphate transport in/out via proton symport, no gene assigned.
- H+ [extracellular] + L-asparagine [extracellular] -> H+ [cytoplasm] + L-asparagine [cytoplasm]. L-asparagine transport, encoded by GNP1 or DIP5.
- L-asparagine [cytoplasm] -> L-asparagine [mitochondrion]. asparagine transport, encoded by GNP1.
- H+ [cytoplasm] + L-asparagine [cytoplasm] -> H+ [extracellular] + L-asparagine [extracellular]. L-asparagine transport (reversible), encoded by GNP1 or DIP5.
- H+ [vacuole] + L-aspartate [vacuole] -> H+ [cytoplasm] + L-aspartate [cytoplasm]. L-aspartate transport, encoded by AVT5.
- H+ [vacuole] + L-glutamate [vacuole] -> H+ [cytoplasm] + L-glutamate [cytoplasm]. L-glutamate transport, encoded by AVT5.
- H+ [vacuole] + L-histidine [cytoplasm] -> H+ [cytoplasm] + L-histidine [vacuole]. L-histidine transport, vacuolar, encoded by YPQ1 or VBA2 or AZR1.
- L-histidine [vacuole] -> L-histidine [cytoplasm]. Probable vacuolar amino acid transporter YPQ3 (PQ-loop repeat-containing protein 3) (Protein RTC2) (Restriction of telomere capping protein 2), encoded by YPQ1 or YPQ2.
- L-histidine [cytoplasm] -> L-histidine [mitochondrion]. L-histidine transport, mitochondrial, encoded by YPQ1.
- H+ [cytoplasm] + L-histidine [cytoplasm] -> H+ [extracellular] + L-histidine [extracellular]. L-histidine transport (reversible), encoded by GNP1.
- H+ [extracellular] + L-histidine [extracellular] -> H+ [cytoplasm] + L-histidine [cytoplasm]. L-histidine transport, encoded by GNP1.
- L-histidine [cytoplasm] -> L-histidine [vacuole]. Probable vacuolar amino acid transporter YPQ3 (PQ-loop repeat-containing protein 3) (Protein RTC2) (Restriction of telomere capping protein 2) (reversible), encoded by YPQ1 or YPQ2.
- H+ [extracellular] + L-leucine [extracellular] -> H+ [cytoplasm] + L-leucine [cytoplasm]. L-leucine transport, encoded by GNP1.
- H+ [cytoplasm] + L-leucine [cytoplasm] -> H+ [extracellular] + L-leucine [extracellular]. L-leucine transport (reversible), encoded by GNP1.
- H+ [vacuole] + L-lysine [cytoplasm] -> H+ [cytoplasm] + L-lysine [vacuole]. L-lysine transport, encoded by YPQ1 or VBA2 or AZR1.
- L-lysine [vacuole] -> L-lysine [cytoplasm]. Probable vacuolar amino acid transporter YPQ3 (PQ-loop repeat-containing protein 3) (Protein RTC2) (Restriction of telomere capping protein 2), encoded by YPQ1 or YPQ2.
- L-lysine [cytoplasm] -> L-lysine [mitochondrion]. lysine transport, encoded by YPQ1.
- H+ [cytoplasm] + L-lysine [cytoplasm] -> H+ [extracellular] + L-lysine [extracellular]. L-lysine transport (reversible), encoded by GNP1 or LYP1.
- H+ [extracellular] + L-lysine [extracellular] -> H+ [cytoplasm] + L-lysine [cytoplasm]. L-lysine transport, encoded by GNP1 or LYP1.
- L-lysine [cytoplasm] -> L-lysine [vacuole]. Probable vacuolar amino acid transporter YPQ3 (PQ-loop repeat-containing protein 3) (Protein RTC2) (Restriction of telomere capping protein 2) (reversible), encoded by YPQ1 or YPQ2.
- H+ [extracellular] + L-phenylalanine [extracellular] -> H+ [cytoplasm] + L-phenylalanine [cytoplasm]. L-phenylalanine transport, encoded by GNP1.
- L-phenylalanine [cytoplasm] -> L-phenylalanine [mitochondrion]. phenylalanine transport, no gene assigned.
- H+ [cytoplasm] + L-phenylalanine [cytoplasm] -> H+ [extracellular] + L-phenylalanine [extracellular]. L-phenylalanine transport (reversible), encoded by GNP1.
- H+ [extracellular] + L-proline [extracellular] -> H+ [cytoplasm] + L-proline [cytoplasm]. L-proline transport, encoded by GNP1 or PUT4.
- L-proline [cytoplasm] -> L-proline [mitochondrion]. L-proline transport, no gene assigned.
- L-proline [mitochondrion] -> L-proline [cytoplasm]. L-proline transport (reversible), no gene assigned.
- H+ [cytoplasm] + L-proline [cytoplasm] -> H+ [extracellular] + L-proline [extracellular]. L-proline transport (reversible), encoded by GNP1 or PUT4.
- H+ [extracellular] + L-serine [extracellular] -> H+ [cytoplasm] + L-serine [cytoplasm]. L-serine transport, encoded by GNP1 or DIP5 or TMS1.
- L-serine [cytoplasm] -> L-serine [endoplasmic reticulum]. L-serine transport, encoded by GNP1.
- L-serine [endoplasmic reticulum] -> L-serine [cytoplasm]. L-serine transport (reversible), encoded by GNP1.
- L-serine [cytoplasm] -> L-serine [mitochondrion]. serine transport, encoded by GNP1.
- L-serine [mitochondrion] -> L-serine [cytoplasm]. serine transport (reversible), encoded by GNP1.
- L-serine [cytoplasm] -> L-serine [endoplasmic reticulum membrane]. L-serine transport, cytoplasm-ER membrane, encoded by GNP1.
- L-serine [endoplasmic reticulum membrane] -> L-serine [cytoplasm]. L-serine transport, cytoplasm-ER membrane (reversible), encoded by GNP1.
- H+ [cytoplasm] + L-serine [cytoplasm] -> H+ [extracellular] + L-serine [extracellular]. L-serine transport (reversible), encoded by GNP1 or DIP5 or TMS1.
- H+ [extracellular] + L-threonine [extracellular] -> H+ [cytoplasm] + L-threonine [cytoplasm]. L-threonine transport, encoded by GNP1.
- L-threonine [cytoplasm] -> L-threonine [mitochondrion]. threonine transport, encoded by GNP1.
- L-threonine [cytoplasm] -> L-threonine [vacuole]. L-threonine transport, vacuoluar, no gene assigned.
- L-threonine [vacuole] -> L-threonine [cytoplasm]. L-threonine transport, vacuoluar (reversible), no gene assigned.
- H+ [cytoplasm] + L-threonine [cytoplasm] -> H+ [extracellular] + L-threonine [extracellular]. L-threonine transport (reversible), encoded by GNP1.
- H+ [extracellular] + L-tryptophan [extracellular] -> H+ [cytoplasm] + L-tryptophan [cytoplasm]. L-tryptophan transport, encoded by GNP1.
- L-tryptophan [cytoplasm] -> L-tryptophan [mitochondrion]. tryptophan transport, no gene assigned.
- H+ [cytoplasm] + L-tryptophan [cytoplasm] -> H+ [extracellular] + L-tryptophan [extracellular]. L-tryptophan transport (reversible), encoded by GNP1.
- H+ [vacuole] + L-tyrosine [cytoplasm] -> H+ [cytoplasm] + L-tyrosine [vacuole]. L-tyrosine transport, encoded by VBA2.
- H+ [extracellular] + L-tyrosine [extracellular] -> H+ [cytoplasm] + L-tyrosine [cytoplasm]. L-tyrosine transport, encoded by GNP1.
- L-tyrosine [cytoplasm] -> L-tyrosine [mitochondrion]. tyrosine transport, no gene assigned.
- L-tyrosine [cytoplasm] -> L-tyrosine [peroxisome]. tyrosine transport, no gene assigned.
- L-tyrosine [peroxisome] -> L-tyrosine [cytoplasm]. tyrosine transport (reversible), no gene assigned.
- H+ [cytoplasm] + L-tyrosine [cytoplasm] -> H+ [extracellular] + L-tyrosine [extracellular]. L-tyrosine transport (reversible), encoded by GNP1.
- H+ [extracellular] + L-valine [extracellular] -> H+ [cytoplasm] + L-valine [cytoplasm]. L-valine transport, encoded by GNP1.
- L-valine [cytoplasm] -> L-valine [mitochondrion]. valine transport, no gene assigned.
- L-valine [mitochondrion] -> L-valine [cytoplasm]. valine transport (reversible), no gene assigned.
- H+ [cytoplasm] + L-valine [cytoplasm] -> H+ [extracellular] + L-valine [extracellular]. L-valine transport (reversible), encoded by GNP1.
- stearate [cytoplasm] -> stearate [peroxisome]. octadecanoate (n-C18:0) transport, encoded by PXA2 and PXA1.
- stearate [peroxisome] -> stearate [cytoplasm]. octadecanoate (n-C18:0) transport (reversible), encoded by PXA2 and PXA1.
- stearate -> 0.283475 fatty acid backbone + 0.284483 C18:0 chain in the cytoplasm. stearate [cytoplasm] SLIME rxn, no gene assigned.
- stearate [cytoplasm] -> stearate [endoplasmic reticulum membrane]. stearate transport, cytoplasm-ER membrane, no gene assigned.